Virion - Herpesvirus - Pimephales promelas (fathead minnow)
KEGG pathway pprm03266
Organism: Pimephales promelas (fathead minnow) (Eukaryotes > Animals > Fishes > Cypriniformes)
Derived from the reference map by orthology, which does not show that the pathway is active here.
Class: Genetic Information Processing > Information processing in viruses

[Genes]
  ide (120479378): insulin-degrading enzyme isoform X1 [K01408; EC 3.4.24.56]
  120469208: tumor necrosis factor receptor superfamily member 14-like [K05152]
  nectin1b (120459883): nectin cell adhesion molecule 1b [K06081]
  nectin1a (120494737): nectin cell adhesion molecule 1a isoform X1 [K06081]
  itga5 (120462942): integrin alpha-5 [K06484]
  itgb3b (120474510): integrin beta-3b [K06493]
  120489169: integrin beta-3-like [K06493]
  itgb3a (120490287): integrin beta-3-like [K06493]
  pvrl2l (120483500): PVR cell adhesion molecule related 2 like isoform X1 [K06531]
  si:ch73-22o12.1 (120484351): poliovirus receptor homolog isoform X1 [K06531]
  igf2r (120493802): cation-independent mannose-6-phosphate receptor-like [K06564]
  120493804: cation-independent mannose-6-phosphate receptor-like [K06564]
